# Homologous recombination - Allosaccharopolyspora coralli
KEGG pathway sace03440
Organism: Allosaccharopolyspora coralli (Prokaryotes > Bacteria > Actinomycetota > Allosaccharopolyspora)
Projected from a reference pathway through KEGG orthologs, so not all of it need apply to this organism.
Class: Genetic Information Processing > Replication and repair

Homologous recombination (HR) is essential for the accurate repair of DNA double-strand breaks (DSBs), potentially lethal lesions. HR takes place in the late S-G2 phase of the cell cycle and involves the generation of a single-stranded region of DNA, followed by strand invasion, formation of a Holliday junction, DNA synthesis using the intact strand as a template, branch migration and resolution. It is investigated that RecA/Rad51 family proteins play a central role. The breast cancer susceptibility protein Brca2 and the RecQ helicase BLM (Bloom syndrome mutated) are tumor suppressors that maintain genome integrity, at least in part, through HR.

## Genes
- ssb (GIY23_22285): single-stranded DNA-binding protein [K03111]
- recF (GIY23_00020): DNA replication/repair protein RecF [K03629]
- recO (GIY23_06825): DNA repair protein RecO [K03584]
- recR (GIY23_01100): recombination protein RecR [K06187]
- recA (GIY23_07835): recombinase RecA [K03553]
- polA (GIY23_15055): DNA polymerase I [K02335; EC 2.7.7.7]
- ruvA (GIY23_08970): Holliday junction branch migration protein RuvA [K03550]
- ruvB (GIY23_08975): Holliday junction branch migration DNA helicase RuvB [K03551; EC 5.6.2.4]
- ruvC (GIY23_08965): crossover junction endodeoxyribonuclease RuvC [K01159; EC 3.1.21.10]
- recG (GIY23_17495): ATP-dependent DNA helicase RecG [K03655; EC 5.6.2.4]
- dnaE (GIY23_16305): DNA polymerase III subunit alpha [K02337; EC 2.7.7.7]
- dnaN (GIY23_12900): DNA polymerase III subunit beta [K02338; EC 2.7.7.7]
- GIY23_00010: DNA polymerase III subunit beta [K02338; EC 2.7.7.7]
- GIY23_01085: DNA polymerase III subunit gamma and tau [K02343; EC 2.7.7.7]
- GIY23_06535: DNA polymerase III subunit delta [K02340; EC 2.7.7.7]
- GIY23_01545: DNA polymerase III subunit delta' [K02341; EC 2.7.7.7]
- GIY23_07660: DEDD exonuclease domain-containing protein [K02342; EC 2.7.7.7]
- GIY23_09315: primosome assembly protein PriA [K04066; EC 5.6.2.4]
